GMP biosynthesis in Marinomonas polaris DSM 16579

Class: Purine metabolism. Proteins placed by automatic annotation (unreviewed entries).

Sub-pathway: GMP from XMP (L-Gln route)
Step 1 of 1: GMP synthase (glutamine-hydrolyzing) (EC 6.3.5.2). Genes: guaA (SAMN02745753_04324, A0A1M5LTC3)
  XMP + L-glutamine + ATP + H2O = GMP + L-glutamate + AMP + diphosphate + 2 H(+) [RHEA:11680]
